A KEGG organism pathway
Organism: Stieleria neptunia (Prokaryotes > Bacteria > Planctomycetota > Stieleria)
Derived from the reference map by orthology, which does not show that the pathway is active here.

Genes:
Enr13x_17520: Ddl-like protein [K01921; EC 6.3.2.4]

The pathway described above: Vancomycin resistance - Stieleria neptunia
KEGG pathway snep01502
Class: Human Diseases > Drug resistance: antimicrobial

Vancomycin (VCM) is a glycopeptide antibiotic agent that inhibits the synthesis of peptidolgycan in the production of bacterial cell walls. It is active in most Gram-positive bacteria and acts by binding to the D-Ala-D-Ala C-terminus of pentapeptide, thus blocking the addition of subunits to the peptidoglycan backbone. The resistance to VCM was first described among enterococci in the late 1980s in Europe. Subsequently, vancomycin-resistant enteococci (VRE) have been observed in many countries. The genes encoding resistance are carried on plasmids that can tranfer themselves from cell to cell and on tranponsons that can jump from plamids to the chromosome. Up to now, at least six resistance operon types are characterized, namely VanA, VanB, VanC, VanD, VanE and VanG. The VanA and VanB operons are detected on plasmids or in the chromosome, whereas the rest are found in the chromosome. In addition, Streptomyces, which is non-pathogenic, non-glycopeptide-producing actinomycete, also shows high-level resistance to VCM. In Streptomyces, novel genes (vanK and vanJ) are characterized with no counterparts found in the resistance clusters of pathogenic bacteria. The expression of vancomycin resistance pathway is induced by the VanS-VanR two component system, and D-Ala-D-Lac or D-Ala-D-Ser dipsipeptides are formed in place of D-Ala-D-Ala dipeptide. Thus, VCM cannot bind to pentadepsipeptide[D-Lac] or pentadepsipeptide[D-Ser]. The D-Ala-D-Lac variation shows high levels of resistance to VCM, especially in VanA type, wheras the D-Ala-D-Ser variation shows low levels of resistance. The modified pepidoglycan can interact with cross-linking enzymes (PBPs), thus cell wall is successfully formed.
